# beta-Alanine metabolism - Acidimicrobium ferrooxidans
KEGG pathway afo00410
Organism: Acidimicrobium ferrooxidans (Prokaryotes > Bacteria > Actinomycetota > Acidimicrobium)
Derived from the reference map by orthology, which does not show that the pathway is active here.
Class: Metabolism > Metabolism of other amino acids

Reactions
  3-Oxopropanoate => Acetyl-CoA. 3-Oxopropanoate + CoA + NAD+ <=> Acetyl-CoA + CO2 + NADH + H+ (R00705, EC 1.2.1.18, 1.2.1.27). Catalysed by malonate-semialdehyde dehydrogenase (acetylating) / methylmalonate-semialdehyde dehydrogenase: Afer_0942.
  3-Oxopropanoate => Acetyl-CoA. 3-Oxopropanoate + CoA + NADP+ <=> Acetyl-CoA + CO2 + NADPH + H+ (R00706, EC 1.2.1.18). Catalysed by malonate-semialdehyde dehydrogenase (acetylating) / methylmalonate-semialdehyde dehydrogenase: Afer_0942.
  beta-Alanine <=> 3-Oxopropanoate. beta-Alanine + 2-Oxoglutarate <=> 3-Oxopropanoate + L-Glutamate (R00908, EC 2.6.1.19). Catalysed by 4-aminobutyrate aminotransferase: Afer_0700.
  beta-Alanine => Pantothenate. ATP + (R)-Pantoate + beta-Alanine <=> AMP + Diphosphate + Pantothenate (R02473, EC 6.3.2.1). Catalysed by pantoate--beta-alanine ligase: Afer_1908.
  L-Aspartate => beta-Alanine. L-Aspartate <=> beta-Alanine + CO2 (R00489, EC 4.1.1.15). Catalysed by glutamate decarboxylase: Afer_1640.
  3-Ureidopropionate <=> beta-Alanine. 3-Ureidopropionate + H2O <=> beta-Alanine + CO2 + Ammonia (R00905, EC 3.5.1.6). Catalysed by beta-ureidopropionase / N-carbamoyl-L-amino-acid hydrolase: Afer_1412.

Compounds on the reference map, across all species
Acetyl-CoA; L-Aspartate; Malonyl-CoA; beta-Alanine; Propanoyl-CoA; Uracil; L-Histidine; 3-Oxopropanoate; Spermidine; 4-Aminobutanoate; Malonate; Carnosine; 5,6-Dihydrouracil; 4-Aminobutyraldehyde; Spermine; Propynoate; Pantothenate; Propenoyl-CoA; 1,3-Diaminopropane; 3-Hydroxypropanoate; N-Acetyl-beta-alanine; beta-Alanyl-N(pi)-methyl-L-histidine; beta-Alanyl-CoA; 3-Ureidopropionate; D-4'-Phosphopantothenate; Quinolinate; beta-Alanyl-L-arginine; beta-Alanyl-L-lysine; 3-Aminopropanal; 3-Hydroxypropionyl-CoA; beta-Nitropropanoate; 3-Aminopropiononitrile

Related pathways
  Fatty acid biosynthesis; Pyrimidine metabolism; Alanine, aspartate and glutamate metabolism; Arginine and proline metabolism; Cyanoamino acid metabolism; Propanoate metabolism; Pantothenate and CoA biosynthesis
